Pathway: Carbon fixation in photosynthetic organisms - Kineothrix sedimenti
KEGG pathway ksi00710
Organism: Kineothrix sedimenti (Prokaryotes > Bacteria > Clostridia > Kineothrix)
The steps and any description are KEGG's general ones. This genome's genes are matched to them by orthology.
Only part of this genome's gene assignments is listed here.
Class: Metabolism > Energy metabolism

Reactions:
* 3-Phospho-D-glyceroyl phosphate => D-Glyceraldehyde 3-phosphate. D-Glyceraldehyde 3-phosphate + Orthophosphate + NAD+ <=> 3-Phospho-D-glyceroyl phosphate + NADH + H+ (R01061, EC 1.2.1.12). Catalysed by glyceraldehyde 3-phosphate dehydrogenase (phosphorylating): gap (V6984_10955).
* D-Fructose 6-phosphate + D-Glyceraldehyde 3-phosphate <=> D-Erythrose 4-phosphate + D-Xylulose 5-phosphate (R01067, EC 2.2.1.1). Catalysed by transketolase: V6984_04295.
* Sedoheptulose 7-phosphate + D-Glyceraldehyde 3-phosphate <=> D-Ribose 5-phosphate + D-Xylulose 5-phosphate (R01641, EC 2.2.1.1). Catalysed by transketolase: V6984_04295.
* D-Ribose 5-phosphate <=> D-Ribulose 5-phosphate (R01056, EC 5.3.1.6). Catalysed by ribose 5-phosphate isomerase B: rpiB (V6984_01890), rpiB (V6984_06630).
* D-Xylulose 5-phosphate => D-Ribulose 5-phosphate. D-Ribulose 5-phosphate <=> D-Xylulose 5-phosphate (R01529, EC 5.1.3.1). Catalysed by ribulose-phosphate 3-epimerase: rpe (V6984_01005).
* Pyruvate => Phosphoenolpyruvate. ATP + Pyruvate + Orthophosphate <=> AMP + Phosphoenolpyruvate + Diphosphate (R00206, EC 2.7.9.1). Catalysed by pyruvate, orthophosphate dikinase: ppdK (V6984_07355).
* Oxaloacetate => Phosphoenolpyruvate. ATP + Oxaloacetate <=> ADP + Phosphoenolpyruvate + CO2 (R00341, EC 4.1.1.49). Catalysed by phosphoenolpyruvate carboxykinase (ATP): pckA (V6984_09765).
